# Solute transport > carrier-mediated transport > CDF superfamily > CaCA family

Organism: Malus domestica
Source: MapMan bin assignment (PLAZA 5.0)

Solute transport > carrier-mediated transport > CDF superfamily > CaCA family > cation antiporter (CAX) (13):
MD09G1134300, MD03G1040300, MD03G1070900, MD11G1041700, MD17G1143500, MD04G1151900, MD09G1157100, MD11G1074900, MD17G1122500, MD04G1151600, MD17G1123100, MD12G1165800, MD09G1157400

Solute transport > carrier-mediated transport > CDF superfamily > CaCA family > cation:calcium cation exchanger (CCX) (8):
- MD02G1094200
- MD04G1207600
- MD12G1011500
- MD12G1011800
- MD12G1221900
- MD14G1008300
- MD14G1008700
- MD15G1219100

Solute transport > carrier-mediated transport > CDF superfamily > CaCA family > magnesium cation:proton antiporter (MHX) (1):
- MD03G1288600

Solute transport > carrier-mediated transport > CDF superfamily > CaCA family > cation exchanger (NCL/EF-CAX) (10):
- MD17G1233800
- MD03G1238700
- MD10G1284800
- MD03G1238300
- MD15G1340300
- MD05G1305500
- MD11G1258400
- MD10G1284900
- MD03G1238600
- MD10G1284700

Identifier: 24.2.9.1
Parent bin: Solute transport > carrier-mediated transport > CDF superfamily
Child terms with annotated genes: Solute transport > carrier-mediated transport > CDF superfamily > CaCA family > cation antiporter (CAX) (13); Solute transport > carrier-mediated transport > CDF superfamily > CaCA family > cation:calcium cation exchanger (CCX) (8); Solute transport > carrier-mediated transport > CDF superfamily > CaCA family > magnesium cation:proton antiporter (MHX) (1); Solute transport > carrier-mediated transport > CDF superfamily > CaCA family > cation exchanger (NCL/EF-CAX) (10)
